Biosynthesis of unsaturated fatty acids - Eumetopias jubatus (Steller sea lion)
KEGG pathway eju01040
Organism: Eumetopias jubatus (Steller sea lion) (Eukaryotes > Animals > Mammals > Carnivora)
Genes are placed on KEGG's reference pathway by orthology. The organism may not use every step.
Class: Metabolism > Lipid metabolism

## beta-Oxidation, peroxisome, VLCFA (module M00861, complete in this genome)
Step 1: (6Z,9Z,12Z,15Z,18Z,21Z)-Tetracosahexaenoyl-CoA => (2E,6Z,9Z,12Z,15Z,18Z,21Z)-Tetracosaheptaenoyl-CoA. (6Z,9Z,12Z,15Z,18Z,21Z)-Tetracosahexaenoyl-CoA + Oxygen <=> (2E,6Z,9Z,12Z,15Z,18Z,21Z)-Tetracosaheptaenoyl-CoA + Hydrogen peroxide (R07934, EC 1.3.3.6). Catalysed by acyl-CoA oxidase: ACOX3 (114197905), ACOX1 (114216211).
Step 2: (2E,6Z,9Z,12Z,15Z,18Z,21Z)-Tetracosaheptaenoyl-CoA => (3R,6Z,9Z,12Z,15Z,18Z,21Z)-3-Hydroxytetracosahexaenoyl-CoA. (3R,6Z,9Z,12Z,15Z,18Z,21Z)-3-Hydroxytetracosahexaenoyl-CoA <=> (2E,6Z,9Z,12Z,15Z,18Z,21Z)-Tetracosaheptaenoyl-CoA + H2O (R07935, EC 4.2.1.119). Catalysed by (3R)-3-hydroxyacyl-CoA dehydrogenase / 3a,7a,12a-trihydroxy-5b-cholest-24-enoyl-CoA hydratase / enoyl-CoA hydratase 2: HSD17B4 (114209435).
Step 3: (3R,6Z,9Z,12Z,15Z,18Z,21Z)-3-Hydroxytetracosahexaenoyl-CoA => (6Z,9Z,12Z,15Z,18Z,21Z)-3-Oxotetracosahexaenoyl-CoA. (3R,6Z,9Z,12Z,15Z,18Z,21Z)-3-Hydroxytetracosahexaenoyl-CoA + NAD+ <=> (6Z,9Z,12Z,15Z,18Z,21Z)-3-Oxotetracosahexaenoyl-CoA + NADH + H+ (R07936, EC 1.1.1.-). Catalysed by (3R)-3-hydroxyacyl-CoA dehydrogenase / 3a,7a,12a-trihydroxy-5b-cholest-24-enoyl-CoA hydratase / enoyl-CoA hydratase 2: HSD17B4.
Step 4: (6Z,9Z,12Z,15Z,18Z,21Z)-3-Oxotetracosahexaenoyl-CoA => (4Z,7Z,10Z,13Z,16Z,19Z)-Docosahexaenoyl-CoA. (4Z,7Z,10Z,13Z,16Z,19Z)-Docosahexaenoyl-CoA + Acetyl-CoA <=> CoA + (6Z,9Z,12Z,15Z,18Z,21Z)-3-Oxotetracosahexaenoyl-CoA (R07937, EC 2.3.1.16, 2.3.1.176). Catalysed by acetyl-CoA acyltransferase 1: ACAA1 (114212363); sterol carrier protein 2: SCP2 (114212153).
Step 5: New starting compound: (6Z,9Z,12Z,15Z,18Z)-Tetracosapentaenoyl-CoA => (2E,6Z,9Z,12Z,15Z,18Z)-Tetracosahexaenoyl-CoA. (6Z,9Z,12Z,15Z,18Z)-Tetracosapentaenoyl-CoA + Oxygen <=> (2E,6Z,9Z,12Z,15Z,18Z)-Tetracosahexaenoyl-CoA + Hydrogen peroxide (R07950, EC 1.3.3.6). Catalysed by acyl-CoA oxidase: ACOX3, ACOX1.
Step 6: (2E,6Z,9Z,12Z,15Z,18Z)-Tetracosahexaenoyl-CoA => (3R,6Z,9Z,12Z,15Z,18Z)-3-Hydroxytetracosapentaenoyl-CoA. (3R,6Z,9Z,12Z,15Z,18Z)-3-Hydroxytetracosapentaenoyl-CoA <=> (2E,6Z,9Z,12Z,15Z,18Z)-Tetracosahexaenoyl-CoA + H2O (R07951, EC 4.2.1.119). Catalysed by (3R)-3-hydroxyacyl-CoA dehydrogenase / 3a,7a,12a-trihydroxy-5b-cholest-24-enoyl-CoA hydratase / enoyl-CoA hydratase 2: HSD17B4.
Step 7: (3R,6Z,9Z,12Z,15Z,18Z)-3-Hydroxytetracosapentaenoyl-CoA => (6Z,9Z,12Z,15Z,18Z)-3-Oxotetracosapentaenoyl-CoA. (3R,6Z,9Z,12Z,15Z,18Z)-3-Hydroxytetracosapentaenoyl-CoA + NAD+ <=> (6Z,9Z,12Z,15Z,18Z)-3-Oxotetracosapentaenoyl-CoA + NADH + H+ (R07952, EC 1.1.1.-). Catalysed by (3R)-3-hydroxyacyl-CoA dehydrogenase / 3a,7a,12a-trihydroxy-5b-cholest-24-enoyl-CoA hydratase / enoyl-CoA hydratase 2: HSD17B4.
Step 8: (6Z,9Z,12Z,15Z,18Z)-3-Oxotetracosapentaenoyl-CoA => (4Z,7Z,10Z,13Z,16Z)-Docosapentaenoyl-CoA. (4Z,7Z,10Z,13Z,16Z)-Docosapentaenoyl-CoA + Acetyl-CoA <=> CoA + (6Z,9Z,12Z,15Z,18Z)-3-Oxotetracosapentaenoyl-CoA (R07953, EC 2.3.1.16, 2.3.1.176). Catalysed by acetyl-CoA acyltransferase 1: ACAA1; sterol carrier protein 2: SCP2.

## Further reactions
  (4Z,7Z,10Z,13Z,16Z,19Z)-Docosahexaenoyl-CoA => (4Z,7Z,10Z,13Z,16Z,19Z)-Docosahexaenoic acid. (4Z,7Z,10Z,13Z,16Z,19Z)-Docosahexaenoyl-CoA + H2O <=> CoA + (4Z,7Z,10Z,13Z,16Z,19Z)-Docosahexaenoic acid (R08180, EC 3.1.2.2). Catalysed by acyl-coenzyme A thioesterase 1/2/4: 114199379, ACOT4 (114207764).
  Palmitoyl-CoA => Hexadecanoic acid. Palmitoyl-CoA + H2O <=> CoA + Hexadecanoic acid (R01274, EC 3.1.2.2). Catalysed by acyl-coenzyme A thioesterase 1/2/4: 114199379, ACOT4; acyl-coenzyme A thioesterase 7: ACOT7 (114213162).
  Palmitoyl-CoA => 3-Oxostearoyl-CoA + CO2 + CoA. Malonyl-CoA + Palmitoyl-CoA <=> 3-Oxostearoyl-CoA + CoA + CO2 (R07758, EC 2.3.1.199). Catalysed by elongation of very long chain fatty acids protein 6: ELOVL6 (114222664).
  3-Oxostearoyl-CoA + NADPH + H+ => NADP+ + 3-Hydroxyoctadecanoyl-CoA. 3-Oxostearoyl-CoA + NADPH + H+ <=> 3-Hydroxyoctadecanoyl-CoA + NADP+ (R07759, EC 1.1.1.330). Catalysed by 17beta-estradiol 17-dehydrogenase / very-long-chain 3-oxoacyl-CoA reductase: HSD17B12 (114215274).
  3-Hydroxyoctadecanoyl-CoA => (2E)-Octadecenoyl-CoA. 3-Hydroxyoctadecanoyl-CoA <=> (2E)-Octadecenoyl-CoA + H2O (R07760, EC 4.2.1.134). Catalysed by very-long-chain (3R)-3-hydroxyacyl-CoA dehydratase: HACD2 (114199419), HACD3 (114206410), HACD4 (114212403), HACD1 (114217315).
  NADPH + H+ + (2E)-Octadecenoyl-CoA => Stearoyl-CoA. (2E)-Octadecenoyl-CoA + NADPH + H+ <=> Stearoyl-CoA + NADP+ (R07761, EC 1.3.1.93). Catalysed by very-long-chain enoyl-CoA reductase: TECR (114197645).
  Stearoyl-CoA => Oleoyl-CoA. Stearoyl-CoA + 2 Ferrocytochrome b5 + Oxygen + 2 H+ <=> Oleoyl-CoA + 2 Ferricytochrome b5 + 2 H2O (R02222, EC 1.14.19.1). Catalysed by stearoyl-CoA desaturase (Delta-9 desaturase): SCD (114205242), SCD5 (114224904).
  Oleoyl-CoA => (9Z)-Octadecenoic acid. Oleoyl-CoA + H2O <=> CoA + (9Z)-Octadecenoic acid (R08176, EC 3.1.2.2). Catalysed by acyl-coenzyme A thioesterase 1/2/4: 114199379, ACOT4; acyl-coenzyme A thioesterase 7: ACOT7.
  Linoleoyl-CoA => gamma-Linolenoyl-CoA. Linoleoyl-CoA + 2 Ferrocytochrome b5 + Oxygen + 2 H+ <=> gamma-Linolenoyl-CoA + 2 Ferricytochrome b5 + 2 H2O (R03814, EC 1.14.19.3). Catalysed by acyl-CoA 6-desaturase (Delta-6 desaturase): FADS2 (114220204).
  gamma-Linolenoyl-CoA => (6Z,9Z,12Z)-Octadecatrienoic acid. gamma-Linolenoyl-CoA + H2O <=> CoA + (6Z,9Z,12Z)-Octadecatrienoic acid (R08181, EC 3.1.2.2). Catalysed by acyl-coenzyme A thioesterase 1/2/4: 114199379, ACOT4; acyl-coenzyme A thioesterase 7: ACOT7.
  Linoleoyl-CoA => Linoleate. Linoleoyl-CoA + H2O <=> CoA + Linoleate (R08177, EC 3.1.2.2). Catalysed by acyl-coenzyme A thioesterase 1/2/4: 114199379, ACOT4; acyl-coenzyme A thioesterase 7: ACOT7.
  (9Z,12Z,15Z)-Octadecatrienoyl-CoA => (6Z,9Z,12Z,15Z)-Octadecatetraenoyl-CoA. (9Z,12Z,15Z)-Octadecatrienoyl-CoA + 2 Ferrocytochrome b5 + Oxygen + 2 H+ <=> (6Z,9Z,12Z,15Z)-Octadecatetraenoyl-CoA + 2 Ferricytochrome b5 + 2 H2O (R07933, EC 1.14.19.3). Catalysed by acyl-CoA 6-desaturase (Delta-6 desaturase): FADS2.
  (9Z,12Z,15Z)-Octadecatrienoyl-CoA => (9Z,12Z,15Z)-Octadecatrienoic acid. (9Z,12Z,15Z)-Octadecatrienoyl-CoA + H2O <=> CoA + (9Z,12Z,15Z)-Octadecatrienoic acid (R08178, EC 3.1.2.2). Catalysed by acyl-coenzyme A thioesterase 1/2/4: 114199379, ACOT4; acyl-coenzyme A thioesterase 7: ACOT7.
  Oleoyl-CoA => (6Z,9Z)-Octadecadienoyl-CoA. Oleoyl-CoA + 2 Ferrocytochrome b5 + Oxygen + 2 H+ <=> (6Z,9Z)-Octadecadienoyl-CoA + 2 Ferricytochrome b5 + 2 H2O (R12167, EC 1.14.19.3). Catalysed by acyl-CoA 6-desaturase (Delta-6 desaturase): FADS2.
  Stearoyl-CoA => Octadecanoic acid. Stearoyl-CoA + H2O <=> CoA + Octadecanoic acid (R08174, EC 3.1.2.2). Catalysed by acyl-coenzyme A thioesterase 1/2/4: 114199379, ACOT4; acyl-coenzyme A thioesterase 7: ACOT7.
  Eicosanoyl-CoA => Icosanoic acid. Eicosanoyl-CoA + H2O <=> CoA + Icosanoic acid (R08175, EC 3.1.2.2). Catalysed by acyl-coenzyme A thioesterase 1/2/4: 114199379, ACOT4.
  (9Z,12Z,15Z,18Z,21Z)-Tetracosapentaenoyl-CoA => (6Z,9Z,12Z,15Z,18Z,21Z)-Tetracosahexaenoyl-CoA. (9Z,12Z,15Z,18Z,21Z)-Tetracosapentaenoyl-CoA + 2 Ferrocytochrome b5 + Oxygen + 2 H+ <=> (6Z,9Z,12Z,15Z,18Z,21Z)-Tetracosahexaenoyl-CoA + 2 Ferricytochrome b5 + 2 H2O (R11110, EC 1.14.19.3). Catalysed by acyl-CoA 6-desaturase (Delta-6 desaturase): FADS2.
  (9Z,12Z,15Z,18Z)-Tetracosatetraenoyl-CoA => (6Z,9Z,12Z,15Z,18Z)-Tetracosapentaenoyl-CoA. (9Z,12Z,15Z,18Z)-Tetracosatetraenoyl-CoA + 2 Ferrocytochrome b5 + Oxygen + 2 H+ <=> (6Z,9Z,12Z,15Z,18Z)-Tetracosapentaenoyl-CoA + 2 Ferricytochrome b5 + 2 H2O (R11111, EC 1.14.19.3). Catalysed by acyl-CoA 6-desaturase (Delta-6 desaturase): FADS2.
  Icosenoyl-CoA => (8Z,11Z)-Icosadienoyl-CoA. Icosenoyl-CoA + 2 Ferrocytochrome b5 + Oxygen + 2 H+ <=> (8Z,11Z)-Icosadienoyl-CoA + 2 Ferricytochrome b5 + 2 H2O (R12168, EC 1.14.19.3). Catalysed by acyl-CoA 6-desaturase (Delta-6 desaturase): FADS2.
  (8Z,11Z)-Icosadienoyl-CoA => (5Z,8Z,11Z)-Icosatrienoyl-CoA. (8Z,11Z)-Icosadienoyl-CoA + 2 Ferrocytochrome b5 + Oxygen + 2 H+ <=> (5Z,8Z,11Z)-Icosatrienoyl-CoA + 2 Ferricytochrome b5 + 2 H2O (R12169, EC 1.14.19.44). Catalysed by acyl-CoA (8-3)-desaturase (Delta-5 desaturase): FADS1 (114220205).
  (11Z,14Z,17Z)-Icosatrienoyl-CoA => (8Z,11Z,14Z,17Z)-Icosatetraenoyl-CoA. (11Z,14Z,17Z)-Icosatrienoyl-CoA + 2 Ferrocytochrome b5 + Oxygen + 2 H+ <=> (8Z,11Z,14Z,17Z)-Icosatetraenoyl-CoA + 2 Ferricytochrome b5 + 2 H2O (R12170, EC 1.14.19.3). Catalysed by acyl-CoA 6-desaturase (Delta-6 desaturase): FADS2.
  (8Z,11Z,14Z,17Z)-Icosatetraenoyl-CoA => (5Z,8Z,11Z,14Z,17Z)-Icosapentaenoyl-CoA. (8Z,11Z,14Z,17Z)-Icosatetraenoyl-CoA + 2 Ferrocytochrome b5 + Oxygen + 2 H+ <=> (5Z,8Z,11Z,14Z,17Z)-Icosapentaenoyl-CoA + 2 Ferricytochrome b5 + 2 H2O (R11060, EC 1.14.19.44). Catalysed by acyl-CoA (8-3)-desaturase (Delta-5 desaturase): FADS1.
  (5Z,8Z,11Z,14Z,17Z)-Icosapentaenoyl-CoA => (5Z,8Z,11Z,14Z,17Z)-Icosapentaenoic acid. (5Z,8Z,11Z,14Z,17Z)-Icosapentaenoyl-CoA + H2O <=> CoA + (5Z,8Z,11Z,14Z,17Z)-Icosapentaenoic acid (R08179, EC 3.1.2.2). Catalysed by acyl-coenzyme A thioesterase 1/2/4: 114199379, ACOT4.
  (11Z,14Z)-Icosadienoyl-CoA => 8,11,14-Eicosatrienoyl-CoA. (11Z,14Z)-Icosadienoyl-CoA + 2 Ferrocytochrome b5 + Oxygen + 2 H+ <=> 8,11,14-Eicosatrienoyl-CoA + 2 Ferricytochrome b5 + 2 H2O (R12171, EC 1.14.19.3). Catalysed by acyl-CoA 6-desaturase (Delta-6 desaturase): FADS2.
  8,11,14-Eicosatrienoyl-CoA => Dihomo-gamma-linolenate. 8,11,14-Eicosatrienoyl-CoA + H2O <=> CoA + Dihomo-gamma-linolenate (R08182, EC 3.1.2.2). Catalysed by acyl-coenzyme A thioesterase 1/2/4: 114199379, ACOT4.
  8,11,14-Eicosatrienoyl-CoA => Arachidonyl-CoA. 8,11,14-Eicosatrienoyl-CoA + 2 Ferrocytochrome b5 + Oxygen + 2 H+ <=> Arachidonyl-CoA + 2 Ferricytochrome b5 + 2 H2O (R11059, EC 1.14.19.44). Catalysed by acyl-CoA (8-3)-desaturase (Delta-5 desaturase): FADS1.
  Arachidonyl-CoA => Arachidonate. Arachidonyl-CoA + H2O <=> CoA + Arachidonate (R08183, EC 3.1.2.2). Catalysed by acyl-coenzyme A thioesterase 1/2/4: 114199379, ACOT4.
  Palmitoyl-CoA => Sapienoyl-CoA. Palmitoyl-CoA + 2 Ferrocytochrome b5 + Oxygen + 2 H+ <=> Sapienoyl-CoA + 2 Ferricytochrome b5 + 2 H2O (R12172, EC 1.14.19.3). Catalysed by acyl-CoA 6-desaturase (Delta-6 desaturase): FADS2.
  Palmitoyl-CoA => Palmitoleoyl-CoA. Palmitoyl-CoA + 2 Ferrocytochrome b5 + Oxygen + 2 H+ <=> Palmitoleoyl-CoA + 2 Ferricytochrome b5 + 2 H2O (R12173, EC 1.14.19.1). Catalysed by stearoyl-CoA desaturase (Delta-9 desaturase): SCD, SCD5.

## Other genes on the map
  114213433: acyl-coenzyme A amino acid N-acyltransferase 2-like [K00659; EC 2.3.1.65, 3.1.2.27, 3.1.2.2]
  114213445: LOW QUALITY PROTEIN: bile acid-CoA:amino acid N-acyltransferase-like [K00659; EC 2.3.1.65, 3.1.2.27, 3.1.2.2]
  ELOVL2 (114212559): elongation of very long chain fatty acids protein 2 [K10205; EC 2.3.1.199]
  ELOVL5 (114204413): elongation of very long chain fatty acids protein 5 isoform X1 [K10244; EC 2.3.1.199]
  ELOVL1 (114224186): elongation of very long chain fatty acids protein 1 [K10247; EC 2.3.1.199]
  ELOVL3 (114205187): elongation of very long chain fatty acids protein 3 [K10248; EC 2.3.1.199]
  ELOVL4 (114213082): elongation of very long chain fatty acids protein 4 [K10249; EC 2.3.1.199]
  ELOVL7 (114221006): elongation of very long chain fatty acids protein 7 isoform X1 [K10250; EC 2.3.1.199]

## Modules complete in this genome
  Fatty acid elongation in endoplasmic reticulum (M00415)
  beta-Oxidation, peroxisome, VLCFA (M00861)
